# Lipid metabolism > lipid degradation > phospholipase activities

Organism: Marchantia polymorpha
Source: MapMan bin assignment (PLAZA 5.0)

Lipid metabolism > lipid degradation > phospholipase activities > phospholipase A1 activities (7):
Mapoly0011s0072, Mapoly0043s0139, Mapoly0047s0068, Mapoly0081s0016, Mapoly0083s0027, Mapoly0151s0040, Mapoly0191s0003

Lipid metabolism > lipid degradation > phospholipase activities > phospholipase A2 activities (8):
- Mapoly0096s0015
- Mapoly0123s0003
- Mapoly0124s0052
- Mapoly0073s0025
- Mapoly0106s0022
- Mapoly0058s0039
- Mapoly0106s0025
- Mapoly1895s0001

Lipid metabolism > lipid degradation > phospholipase activities > phospholipase C activities (3):
Mapoly0009s0202, Mapoly0011s0092, Mapoly0008s0092

Lipid metabolism > lipid degradation > phospholipase activities > phospholipase D activities (4):
- Mapoly0001s0253
- Mapoly0037s0125
- Mapoly0177s0006
- Mapoly0117s0034

Identifier: 5.7.2
Parent bin: Lipid metabolism > lipid degradation
Child terms with annotated genes: Lipid metabolism > lipid degradation > phospholipase activities > phospholipase A1 activities (7); Lipid metabolism > lipid degradation > phospholipase activities > phospholipase A2 activities (8); Lipid metabolism > lipid degradation > phospholipase activities > phospholipase C activities (3); Lipid metabolism > lipid degradation > phospholipase activities > phospholipase D activities (4)
